Tricarboxylic acid cycle in Magnaporthiopsis poae ATCC 64411

Class: Carbohydrate metabolism. Proteins placed by automatic annotation (unreviewed entries).

Sub-pathway: succinate from succinyl-CoA (ligase route)
Step 1 of 1: succinate--CoA ligase (ADP-forming) (EC 6.2.1.5). Genes: MAPG_00010 (A0A0C4DJV2), MAPG_04735 (A0A0C4DXI2)
  succinate + ATP + CoA = succinyl-CoA + ADP + phosphate [RHEA:17661]

Sub-pathway: fumarate from succinate (eukaryal route)
Step 1 of 1: succinate dehydrogenase (EC 1.3.5.1). Genes: MAPG_03149 (A0A0C4DT89), MAPG_03150 (A0A0C4DT90)
  a quinone + succinate = fumarate + a quinol [RHEA:40523]
